CTP biosynthesis via de novo pathway in Amycolatopsis japonica

Class: Pyrimidine metabolism. Proteins placed by automatic annotation (unreviewed entries).

Sub-pathway: UDP from UMP (UMPK route)
Step 1 of 1: UMP kinase (EC 2.7.4.22). Genes: pyrH (AJAP_09930, A0A075UQT1)
  UMP + ATP = UDP + ADP [RHEA:24400]

Sub-pathway: CTP from UDP
Step 2 of 2: CTP synthase (glutamine hydrolyzing) (EC 6.3.4.2). Genes: AJAP_01425 (A0A075ULE6), pyrG (AJAP_14335, A0A075UZP1)
  UTP + L-glutamine + ATP + H2O = CTP + L-glutamate + ADP + phosphate + 2 H(+) [RHEA:26426]
